MapMan bin: Protein translocation > nucleus > nucleocytoplasmic transport > nuclear pore complex (NPC) > central subcomplex > nucleoporin (NUP54)
Species: Spirodela polyrhiza
Database: MapMan bin assignment (PLAZA 5.0)
Identifier: 23.5.1.1.6.4
Parent bin: Protein translocation > nucleus > nucleocytoplasmic transport > nuclear pore complex (NPC) > central subcomplex

Genes assigned to this bin (1):
- Spipo9G0062500
